Organism: Erwinia billingiae Eb661. Proteins placed by automatic annotation (unreviewed entries).

Sub-pathway: N-formimidoyl-L-glutamate from L-histidine
Step 1 of 3: histidine ammonia-lyase (EC 4.3.1.3). Genes: hutH (EbC_14140, D8MQ38)
  L-histidine = trans-urocanate + NH4(+) [RHEA:21232]
Step 2 of 3: urocanate hydratase (EC 4.2.1.49). Genes: hutU (EbC_14130, D8MQ37)
  4-imidazolone-5-propanoate = trans-urocanate + H2O [RHEA:13101]
Step 3 of 3: imidazolonepropionase (EC 3.5.2.7). Genes: hutI (EbC_14180, D8MQ42)
  4-imidazolone-5-propanoate + H2O = N-formimidoyl-L-glutamate [RHEA:23660]

Pathway: L-histidine degradation into L-glutamate (amino-acid degradation) in Erwinia billingiae Eb661.
